Homologous recombination - Rodentibacter abscessus
KEGG pathway rabs03440
Organism: Rodentibacter abscessus (Prokaryotes > Bacteria > other Gammaproteobacteria > Rodentibacter)
Genes are placed on KEGG's reference pathway by orthology. The organism may not use every step.
Only part of this genome's gene assignments is listed here.
Class: Genetic Information Processing > Replication and repair

Genes
  pnp (THUN1654_18480): polyribonucleotide nucleotidyltransferase [K00962; EC 2.7.7.8]
  ruvC (THUN1654_01200): crossover junction endodeoxyribonuclease RuvC [K01159; EC 3.1.21.10]
  dnaG (THUN1654_20020): DNA primase [K02316; EC 2.7.7.101]
  polA (THUN1654_18860): DNA polymerase I [K02335; EC 2.7.7.7]
  dnaE (THUN1654_14600): DNA polymerase III subunit alpha [K02337; EC 2.7.7.7]
  dnaN (THUN1654_09700): DNA polymerase III subunit beta [K02338; EC 2.7.7.7]
  holA (THUN1654_11360): DNA polymerase III subunit delta [K02340; EC 2.7.7.7]
  dnaQ (THUN1654_11960): DNA polymerase III subunit epsilon [K02342; EC 2.7.7.7]
  dnaX (THUN1654_10240): DNA polymerase III subunit gamma/tau [K02343; EC 2.7.7.7]
  holD (THUN1654_02710): DNA polymerase III subunit psi [K02344; EC 2.7.7.7]
  priB (THUN1654_11750): primosomal replication protein N [K02686]
  ruvB (THUN1654_01220): holliday junction DNA helicase RuvB [K03551; EC 5.6.2.4]
  recA (THUN1654_16490): recombination protein RecA [K03553]
  recX (THUN1654_16480): regulatory protein [K03565]
  recD (THUN1654_05560): exodeoxyribonuclease V alpha subunit [K03581; EC 3.1.11.5]
  recB (THUN1654_05550): exodeoxyribonuclease V beta subunit [K03582; EC 3.1.11.5]
  recC (THUN1654_04030): exodeoxyribonuclease V gamma subunit [K03583; EC 3.1.11.5]
  recO (THUN1654_19550): DNA repair protein RecO (recombination protein O) [K03584]
  recF (THUN1654_09710): DNA replication and repair protein RecF [K03629]
  recN (THUN1654_02970): DNA repair protein RecN (Recombination protein N) [K03631]
  recQ (THUN1654_14080): ATP-dependent DNA helicase RecQ [K03654; EC 5.6.2.4]
  recG (THUN1654_11810): ATP-dependent DNA helicase RecG [K03655; EC 5.6.2.4]
  uvrD (THUN1654_02780): ATP-dependent DNA helicase UvrD/PcrA/SRS2 [K03657; EC 5.6.2.4]
  priA (THUN1654_17790): primosomal protein N' (replication factor Y) (superfamily II helicase) [K04066; EC 5.6.2.4]
  recJ (THUN1654_03380): single-stranded-DNA-specific exonuclease [K07462; EC 3.1.-.-]
